Transport, extracellular in Stappia stellulata DSM 5886
Subsystem of EMBL GEMs Stappia stellulata DSM 5886, a genome-scale metabolic model of Stappia stellulata DSM 5886. It holds 22 reactions and 17 genes.
The model file names no subsystems; reactions are grouped by the subsystem or pathway that their identifiers have in BiGG, VMH, KEGG or MetaCyc, so a group may be only a fragment of its pathway.

- 4-Aminobutanoate [extracellular space] + H+ [extracellular space] <=> 4-Aminobutanoate [cytosol] + H+ [cytosol]. 4 aminobutyrate reversible transport in via proton symport, no gene assigned.
- Acetaldehyde [extracellular space] <=> Acetaldehyde [cytosol]. Acetaldehyde reversible transport, spontaneous (no gene).
- Phosphoenolpyruvate [cytosol] + N-Acetyl-D-mannosamine [extracellular space] => N-Acetyl-D-mannosamine 6-phosphate [cytosol] + Pyruvate [cytosol]. N-acetyl-D-mannosamine transport via PTS, no gene assigned.
- L-Alanine [extracellular space] + H+ [extracellular space] <=> L-Alanine [cytosol] + H+ [cytosol]. L alanine reversible transport via proton symport, encoded by WP_029058458.1.
- L-Alanine [extracellular space] + Sodium [extracellular space] => L-Alanine [cytosol] + Sodium [cytosol]. Alanine-Sodium symporter, encoded by WP_029058458.1.
- L-Arginine [extracellular space] + H+ [extracellular space] => L-Arginine [cytosol] + H+ [cytosol]. L arganine reversible transport via proton symport, encoded by WP_051241592.1.
- Benzoate [extracellular space] <=> Benzoate [cytosol]. Benzoate transport (diffusion), spontaneous (no gene).
- CO2 [extracellular space] <=> CO2 [cytosol]. CO2 transporter via diffusion, spontaneous (no gene).
- Ethanolamine [extracellular space] <=> Ethanolamine [cytosol]. Ethanolamine transport via diffusion  extracellular, no gene assigned.
- D-Glucose [extracellular space] + H+ [extracellular space] => D-Glucose [cytosol] + H+ [cytosol]. D-glucose transport in via proton symport, encoded by WP_051241675.1.
- Glycine [extracellular space] + H+ [extracellular space] <=> Glycine [cytosol] + H+ [cytosol]. Glycine reversible transport via proton symport, encoded by WP_029058458.1.
- H2O [extracellular space] <=> H2O [cytosol]. H2O transport via diffusion, spontaneous (no gene).
- Hydrogen sulfide [extracellular space] <=> Hydrogen sulfide [cytosol]. H2St, spontaneous (no gene).
- H+ [extracellular space] + Potassium [extracellular space] => H+ [cytosol] + Potassium [cytosol]. Potassium reversible transport  via proton symport, encoded by WP_029057832.1 or WP_051242589.1.
- H+ [extracellular space] + Lactose [extracellular space] <=> H+ [cytosol] + Lactose [cytosol]. Lactose transport via proton symport, no gene assigned.
- Sodium [cytosol] + H+ [extracellular space] => H+ [cytosol] + Sodium [extracellular space]. Sodium proton antiporter  HNA is 11, encoded by WP_029057839.1 or WP_029059849.1 or WP_029059850.1 or WP_029059851.1 or WP_029059852.1 or WP_029059853.1 or WP_029059854.1 or WP_029059855.1.
- Ammonium [extracellular space] <=> Ammonium [cytosol]. Ammonia reversible transport, encoded by WP_051241968.1 (can also be spontaneous).
- O2 [extracellular space] <=> O2 [cytosol]. O2 transport  diffusion, spontaneous (no gene).
- H+ [extracellular space] + Phosphate [extracellular space] <=> H+ [cytosol] + Phosphate [cytosol]. Phosphate reversible transport via symport, encoded by WP_029059901.1 or WP_029059966.1.
- 2 Sodium [extracellular space] + Sulfate [extracellular space] => 2 Sodium [cytosol] + Sulfate [cytosol]. SO4t4 2, encoded by WP_029059540.1.
- Spermidine [cytosol] + H+ [extracellular space] => H+ [cytosol] + Spermidine [extracellular space]. Spermidine transport out via proton antiport, no gene assigned.
- H+ [extracellular space] + Succinate [extracellular space] <=> H+ [cytosol] + Succinate [cytosol]. Succinate transport via proton symport, no gene assigned.

Genes: WP_029058458.1, WP_051241592.1, WP_051241675.1, WP_029057832.1, WP_051242589.1, WP_029057839.1, WP_029059849.1, WP_029059850.1, WP_029059851.1, WP_029059852.1, WP_029059853.1, WP_029059854.1, WP_029059855.1, WP_051241968.1, WP_029059901.1, WP_029059966.1, WP_029059540.1